Organism: Oryza sativa Kitaake
Source: MapMan bin assignment (PLAZA 5.0)

Genes assigned to this bin (2):
- OsKitaake01g411500
- OsKitaake01g483600

MapMan bin: Vesicle trafficking > post-Golgi trafficking > target membrane fusion > membrane fusion complexes > R-type SNARE longin components > YKT6-group component
Identifier: 22.3.5.1.5.2
Parent bin: Vesicle trafficking > post-Golgi trafficking > target membrane fusion > membrane fusion complexes > R-type SNARE longin components
